One subsystem of Lactobacillus otakiensis DSM 19908 = JCM 15040 (Tjmoutinho/Lactobacillus), a genome-scale metabolic model of Lentilactobacillus otakiensis DSM 19908 = JCM 15040: 7 reactions and 4 genes.
The model file names no subsystems; reactions are grouped by the subsystem or pathway that their identifiers have in BiGG, VMH, KEGG or MetaCyc, so a group may be only a fragment of its pathway.

1. N6-Acetyl-LL-2,6-diaminoheptanedioate amidohydrolase, EC 3.5.1.47
   H2O + N-acetyl-LL-2,6-diaminopimelate <=> Acetate + LL-2,6-Diaminopimelate  (cytosol)
   Genes: 1423780_._4_._peg_._2275

2. LL-2,6-Diaminoheptanedioate 2-epimerase, EC 5.1.1.7
   LL-2,6-Diaminopimelate <=> meso-2,6-Diaminopimelate  (cytosol)
   Genes: 1423780_._4_._peg_._2271

3. meso-2,6-diaminoheptanedioate carboxy-lyase (L-lysine-forming), EC 4.1.1.20
   H+ + meso-2,6-Diaminopimelate <=> CO2 + L-Lysine  (cytosol)
   Genes: 1423780_._4_._peg_._2273

4. UDP-N-acetylmuramoyl-L-alanyl-D-glutamate:(L)-meso-2,6-diaminoheptanedioate gamma-ligase (ADP-forming), EC 6.3.2.13
   ATP + meso-2,6-Diaminopimelate + UDP-N-acetylmuramoyl-L-alanyl-D-glutamate => ADP + Phosphate + H+ + UDP-N-acetylmuramoyl-L-alanyl-D-gamma-glutamyl-meso-2-6-diaminopimelate  (cytosol)

5. UDP-N-acetylmuramoyl-L-alanyl-D-glutamyl-meso-2,6-diaminoheptanedioate:D-alanyl-D-alanine ligase(ADP-forming), EC 6.3.2.10, 6.3.2.15
   ATP + Ala-Ala + UDP-N-acetylmuramoyl-L-alanyl-D-gamma-glutamyl-meso-2-6-diaminopimelate => ADP + Phosphate + H+ + UDP-N-acetylmuramoyl-L-alanyl-D-glutamyl-6-carboxy-L-lysyl-D-alanyl- D-alanine  (cytosol)

6. rxn03012, EC 3.5.99.-
   L-2-Amino-6-oxopimelate => H2O + H+ + tetrahydrodipicolinate  (cytosol)

7. Acetyl-CoA:L-2,3,4,5-tetrahydrodipicolinate N2-acetyltransferase, EC 2.3.1.89
   H2O + Acetyl-CoA + tetrahydrodipicolinate <=> CoA + L-2-Acetamido-6-oxopimelate  (cytosol)
   Genes: 1423780_._4_._peg_._2274

Subsystem: Lysine biosynthesis